# Nutrient uptake > metal homeostasis > reduction-based strategy uptake > metal ion-chelate reductase (FRO)

Organism: Musa acuminata
Source: MapMan bin assignment (PLAZA 5.0)

Genes assigned to this bin (6):
Ma08_g12000, Ma06_g29780, Ma11_g09710, Ma08_g12010, Ma08_g12060, Ma08_g12020

Identifier: 25.4.1.1
Parent bin: Nutrient uptake > metal homeostasis > reduction-based strategy uptake
